MapMan bin: Protein biosynthesis > translation initiation > Pre-Initiation Complex (PIC) module > eIF3 mRNA-to-PIC binding complex > component eIF3f
Species: Punica granatum
Database: MapMan bin assignment (PLAZA 5.0)
Identifier: 17.4.1.3.6
Parent bin: Protein biosynthesis > translation initiation > Pre-Initiation Complex (PIC) module > eIF3 mRNA-to-PIC binding complex

Genes assigned to this bin (1):
- PGR044G0899
